41447 (GEMsforTrophicLevels): genome-scale metabolic model of Seriola dumerili
The genome-scale metabolic model of Greater Amberjack

The model has 12533 reactions, 8350 metabolites and 3852 genes. Metabolites by compartment: cytosol 3323, extracellular 1665, mitochondria 949, endoplasmic reticulum 932, peroxisome 508, lysosome 457, Golgi apparatus 336, nucleus 178, inner mitochondria 2.

Subsystems (reactions, genes):
- Transport reactions: 3912, 704
- Exchange/demand reactions: 1648, 0
- Drug metabolism: 530, 70
- Fatty acid oxidation: 519, 77
- Peptide metabolism: 242, 0
- Bile acid biosynthesis: 224, 114
- Formation and hydrolysis of cholesterol esters: 179, 7
- Leukotriene metabolism: 169, 179
- Phenylalanine, tyrosine and tryptophan biosynthesis: 159, 195
- Isolated: 145, 1037
- Xenobiotics metabolism: 143, 85
- Arachidonic acid metabolism: 136, 80
- Carnitine shuttle (endoplasmic reticular): 131, 14
- Sphingolipid metabolism: 118, 176
- Carnitine shuttle (mitochondrial): 112, 13
- Purine metabolism: 109, 163
- Glycerophospholipid metabolism: 106, 128
- Arginine and proline metabolism: 99, 64
- Miscellaneous: 96, 105
- N-glycan metabolism: 93, 74
- Inositol phosphate metabolism: 92, 130
- Nucleotide metabolism: 85, 170
- Steroid metabolism: 85, 72
- Retinol metabolism: 84, 111
- Tyrosine metabolism: 79, 62
- Pyrimidine metabolism: 77, 81
- Glycerolipid metabolism: 76, 73
- Keratan sulfate degradation: 76, 15
- Fatty acid biosynthesis: 74, 28
- Omega-3 fatty acid metabolism: 74, 57
- Prostaglandin biosynthesis: 69, 57
- Glycine, serine and threonine metabolism: 68, 59
- Fatty acid activation (cytosolic): 67, 13
- Estrogen metabolism: 66, 54
- Folate metabolism: 65, 21
- Acyl-CoA hydrolysis: 64, 7
- Cholesterol metabolism: 61, 35
- Omega-6 fatty acid metabolism: 59, 41
- Beta oxidation of even-chain fatty acids (mitochondrial): 59, 13
- Keratan sulfate biosynthesis: 59, 27
- Valine, leucine, and isoleucine metabolism: 58, 81
- Eicosanoid metabolism: 57, 47
- Carnitine shuttle (cytosolic): 57, 4
- Fatty acid activation (endoplasmic reticular): 55, 11
- Vitamin E metabolism: 51, 50
- Beta oxidation of even-chain fatty acids (peroxisomal): 50, 9
- Pool reactions: 49, 21
- Cysteine and methionine metabolism: 47, 66
- Tricarboxylic acid cycle and glyoxylate/dicarboxylate metabolism: 47, 61
- Chondroitin / heparan sulfate biosynthesis: 45, 52
- Chondroitin sulfate degradation: 44, 18
- Lysine metabolism: 42, 51
- Glycolysis / Gluconeogenesis: 39, 85
- Alanine, aspartate and glutamate metabolism: 39, 46
- Amino sugar and nucleotide sugar metabolism: 39, 31
- Starch and sucrose metabolism: 38, 30
- Beta oxidation of unsaturated fatty acids (n-9) (peroxisomal): 38, 9
- Beta oxidation of odd-chain fatty acids (mitochondrial): 38, 12
- Glycosphingolipid biosynthesis-ganglio series: 36, 32
- Nicotinate and nicotinamide metabolism: 36, 53
- Protein degradation: 35, 27
- Linoleate metabolism: 35, 41
- Androgen metabolism: 34, 31
- Vitamin D metabolism: 34, 8
- Fatty acid biosynthesis (unsaturated): 32, 19
- Bile acid recycling: 32, 14
- Pentose phosphate pathway: 31, 37
- Glycosphingolipid biosynthesis-lacto and neolacto series: 31, 34
- Blood group biosynthesis: 31, 18
- Pyruvate metabolism: 30, 51
- Fatty acid biosynthesis (even-chain): 30, 6
- Heparan sulfate degradation: 30, 14
- Fatty acid biosynthesis (odd-chain): 29, 1
- Glycosylphosphatidylinositol (GPI)-anchor biosynthesis: 28, 27
- Cholesterol biosynthesis 1 (Bloch pathway): 27, 22
- Biopterin metabolism: 27, 12
- Glycosphingolipid metabolism: 25, 107
- Fructose and mannose metabolism: 24, 49
- Propanoate metabolism: 23, 50
- Beta oxidation of poly-unsaturated fatty acids (mitochondrial): 22, 11
- Porphyrin metabolism: 22, 26
- Galactose metabolism: 21, 36
- Aminoacyl-tRNA biosynthesis: 21, 23
- Acylglycerides metabolism: 21, 46
- Beta oxidation of unsaturated fatty acids (n-9) (mitochondrial): 21, 14
- Metabolism of other amino acids: 20, 29
- Fatty acid elongation (even-chain): 20, 19
- Histidine metabolism: 19, 58
- Tryptophan metabolism: 19, 26
- Protein assembly: 19, 14
- Beta oxidation of di-unsaturated fatty acids (n-6) (peroxisomal): 19, 11
- Beta oxidation of di-unsaturated fatty acids (n-6) (mitochondrial): 19, 16
- Pantothenate and CoA biosynthesis: 19, 11
- Pentose and glucuronate interconversions: 18, 19
- Beta oxidation of phytanic acid (peroxisomal): 18, 24
- Artificial reactions: 18, 0
- Phosphatidylinositol phosphate metabolism: 18, 25
- Glutathione metabolism: 17, 36
- Beta oxidation of unsaturated fatty acids (n-7) (mitochondrial): 17, 14
- Beta-alanine metabolism: 16, 21
- O-glycan metabolism: 16, 44
- Terpenoid backbone biosynthesis: 16, 13
- Cholesterol biosynthesis 3 (Kandustch-Russell pathway): 16, 10
- Ether lipid metabolism: 16, 52
- Ascorbate and aldarate metabolism: 16, 15
- Serotonin and melatonin biosynthesis: 16, 60
- Biotin metabolism: 14, 4
- Beta oxidation of branched-chain fatty acids (mitochondrial): 13, 11
- Sulfur metabolism: 12, 16
- Fatty acid elongation (odd-chain): 12, 19
- Fatty acid desaturation (even-chain): 12, 5
- Dietary fiber binding: 12, 0
- Vitamin B6 metabolism: 11, 9
- Protein modification: 10, 219
- Oxidative phosphorylation: 10, 99
- ROS detoxification: 10, 4
- Ubiquinone synthesis: 10, 3
- Vitamin A metabolism: 10, 12
- Butanoate metabolism: 9, 17
- Glycosphingolipid biosynthesis-globo series: 9, 18
- Glucocorticoid biosynthesis: 9, 6
- C5-branched dibasic acid metabolism: 8, 3
- Lipoic acid metabolism: 8, 4
- Carnitine shuttle (peroxisomal): 8, 11
- Beta oxidation of unsaturated fatty acids (n-7) (peroxisomal): 8, 9
- Thiamine metabolism: 7, 6
- Riboflavin metabolism: 6, 9
- Phenylalanine metabolism: 6, 3
- Cholesterol biosynthesis 2: 4, 4
- Vitamin B12 metabolism: 4, 2
- Heme synthesis: 4, 2
- CoA synthesis: 4, 2
- Heme degradation: 3, 16
- Fatty acid desaturation (odd-chain): 2, 3
- Alkaloids biosynthesis: 2, 0
- Vitamin C metabolism: 2, 5
- Urea cycle: 2, 1
- Vitamin B2 metabolism: 2, 2
- Hippurate metabolism: 2, 0
- Insect hormone biosynthesis: 2, 0
- Beta oxidation of odd-chain fatty acids (peroxisomal): 1, 0
- CoA catabolism: 1, 0
- Triacylglycerol synthesis: 1, 0
- Reactions with no subsystem: 1, 0
- Caffeine metabolism: 1, 0
- Geraniol degradation: 1, 0

Biomass reaction biomass_components: alanine [cytosol] + arginine [cytosol] + asparagine [cytosol] + aspartate [cytosol] + cholesterol [cytosol] + cholesterol-ester pool [endoplasmic reticulum] + CL pool [cytosol] + cysteine [cytosol] + DNA [nucleus] + DNA-5-methylcytosine [nucleus] + glutamate [cytosol] + glutamine [cytosol] + glycine [cytosol] + histidine [cytosol] + isoleucine [cytosol] + leucine [cytosol] + lipid droplet [cytosol] + lysine [cytosol] + methionine [cytosol] + phenylalanine [cytosol] + phosphatidate-LD-TAG pool [cytosol] + PI pool [cytosol] + proline [cytosol] + RNA [cytosol] + serine [cytosol] + SM pool [cytosol] + threonine [cytosol] + tryptophan [cytosol] + tyrosine [cytosol] + valine [cytosol] + glycogen [cytosol] + cofactors and vitamins [cytosol] => biomass [cytosol]

Biomass reaction Generic Human Biomass Reaction: 0.505626 alanine [cytosol] + 0.35926 arginine [cytosol] + 0.279425 asparagine [cytosol] + 0.352607 aspartate [cytosol] + 20.7045 ATP [cytosol] + 0.020401 cholesterol [cytosol] + 0.011658 CL pool [cytosol] + 0.039036 CTP [cytosol] + 0.046571 cysteine [cytosol] + 0.013183 dATP [nucleus] + 0.009442 dCTP [nucleus] + 0.009898 dGTP [nucleus] + 0.013091 dTTP [nucleus] + 0.275194 glucose-6-phosphate [cytosol] + 0.385872 glutamate [cytosol] + 0.325996 glutamine [cytosol] + 0.538891 glycine [cytosol] + 0.036117 GTP [cytosol] + 20.6508 H2O [cytosol] + 0.126406 histidine [cytosol] + 0.286078 isoleucine [cytosol] + 0.545544 leucine [cytosol] + 0.592114 lysine [cytosol] + 0.153018 methionine [cytosol] + 0.154463 PC-LD pool [cytosol] + 0.055374 PE-LD pool [cytosol] + 0.259466 phenylalanine [cytosol] + 0.023315 PI pool [cytosol] + 0.412484 proline [cytosol] + 0.005829 PS-LD pool [cytosol] + 0.392525 serine [cytosol] + 0.017486 SM pool [cytosol] + 0.31269 threonine [cytosol] + 0.013306 tryptophan [cytosol] + 0.159671 tyrosine [cytosol] + 0.053446 UTP [cytosol] + 0.352607 valine [cytosol] + 0.002914 PG-CL pool [cytosol] => 20.6508 ADP [cytosol] + 20.6508 H+ [cytosol] + 20.6508 Pi [cytosol] + biomass [cytosol]